Thiamine diphosphate biosynthesis in Cytobacillus kochii

Class: Cofactor biosynthesis. Proteins placed by automatic annotation (unreviewed entries).

Sub-pathway: 4-methyl-5-(2-phosphoethyl)-thiazole from 5-(2-hydroxyethyl)-4-methylthiazole
Step 1 of 1: hydroxyethylthiazole kinase (EC 2.7.1.50). Genes: thiM (CKF48_21380, A0A248TN38)
  5-(2-hydroxyethyl)-4-methylthiazole + ATP = 4-methyl-5-(2-phosphooxyethyl)-thiazole + ADP + H(+) [RHEA:24212]

Sub-pathway: thiamine phosphate from 4-amino-2-methyl-5-diphosphomethylpyrimidine and 4-methyl-5-(2-phosphoethyl)-thiazole
Step 1 of 1: thiamine phosphate synthase (EC 2.5.1.3). Genes: thiE (CKF48_21385, A0A248TN27)
  2-(2-carboxy-4-methylthiazol-5-yl)ethyl phosphate + 4-amino-2-methyl-5-(diphosphooxymethyl)pyrimidine + 2 H(+) = thiamine phosphate + CO2 + diphosphate [RHEA:47848]
  4-methyl-5-(2-phosphooxyethyl)-thiazole + 4-amino-2-methyl-5-(diphosphooxymethyl)pyrimidine + H(+) = thiamine phosphate + diphosphate [RHEA:22328]
  2-[(2R,5Z)-2-carboxy-4-methylthiazol-5(2H)-ylidene]ethyl phosphate + 4-amino-2-methyl-5-(diphosphooxymethyl)pyrimidine + 2 H(+) = thiamine phosphate + CO2 + diphosphate [RHEA:47844]

Not placed at a step:
Member: tRNA uracil 4-sulfurtransferase (EC 2.8.1.4). Genes: thiI (CKF48_16255, A0A248TKP3)
  [ThiI sulfur-carrier protein]-S-sulfanyl-L-cysteine + a uridine in tRNA + 2 reduced [2Fe-2S]-[ferredoxin] + ATP + H(+) = [ThiI sulfur-carrier protein]-L-cysteine + a 4-thiouridine in tRNA + 2 oxidized [2Fe-2S]-[ferredoxin] + AMP + diphosphate [RHEA:24176]
  [ThiS sulfur-carrier protein]-C-terminal Gly-Gly-AMP + S-sulfanyl-L-cysteinyl-[cysteine desulfurase] + AH2 = [ThiS sulfur-carrier protein]-C-terminal-Gly-aminoethanethioate + L-cysteinyl-[cysteine desulfurase] + A + AMP + 2 H(+) [RHEA:43340]
Member: aminopyrimidine aminohydrolase (EC 3.5.99.2). Genes: tenA (CKF48_20480, A0A248TPH9)
  4-amino-5-aminomethyl-2-methylpyrimidine + H2O = 4-amino-5-hydroxymethyl-2-methylpyrimidine + NH4(+) [RHEA:31799]
  thiamine + H2O = 5-(2-hydroxyethyl)-4-methylthiazole + 4-amino-5-hydroxymethyl-2-methylpyrimidine + H(+) [RHEA:17509]
